Nitrogen metabolism in Mesorhizobium opportunistum (strain LMG 24607 / HAMBI 3007 / WSM2075)
Subsystem of Path2Models BMID000000141278, a genome-scale metabolic model of Mesorhizobium opportunistum (strain LMG 24607 / HAMBI 3007 / WSM2075). It holds 22 reactions and 48 genes.
The model assigns no subsystems; reactions are grouped by the KEGG pathway of their KEGG reaction, so a group may be only a fragment of its pathway. Arrows are two-way because the pipeline did not curate directions.

- H(+) + L-glutamine zwitterion + ADP + phosphate ⇌ NH4(+) + ATP + L-glutamate in the intracellular. L-Glutamate:ammonia ligase (ADP-forming) (EC 6.3.1.2), encoded by Mesop_0342 or Mesop_1120 or Mesop_1881 or Mesop_2546 or Mesop_2672 or Mesop_4582 or Mesop_4584 or Mesop_5739 or Mesop_5802 or Mesop_4683 or MetaCyc_GH56_345_MONOMER or MetaCyc_GH56_2705_MONOMER or MetaCyc_GH56_1908_MONOMER or MetaCyc_GH56_4629_MONOMER or MetaCyc_GH56_4631_MONOMER or MetaCyc_GH56_5801_MONOMER.
- H(+) + 2-oxoglutarate + L-glutamine zwitterion + NADPH ⇌ NADP(+) + 2 L-glutamate in the intracellular. L-Glutamate:NADP+ oxidoreductase (transaminating) (EC 1.4.1.13), encoded by Mesop_1924 or Mesop_1925 or Mesop_3469 or Mesop_1177 or Mesop_2388 or Mesop_2807 or Mesop_0248.
- H(+) + NADH(2-) + 2-oxoglutarate + L-glutamine zwitterion ⇌ NAD(+) + 2 L-glutamate in the intracellular. L-glutamate:NAD+ oxidoreductase (transaminating) (EC 1.4.1.14), encoded by Mesop_1924 or Mesop_1925 or Mesop_3469 or Mesop_1177 or Mesop_2388 or Mesop_2807 or Mesop_0248.
- H2O + NAD(+) + L-glutamate ⇌ H(+) + NADH(2-) + NH4(+) + 2-oxoglutarate in the intracellular. L-glutamate:NAD+ oxidoreductase (deaminating) (EC 1.4.1.2, 1.4.1.3, 1.4.1.4), encoded by Mesop_1177 or Mesop_1924 or Mesop_1925 or Mesop_2388 or Mesop_2807 or Mesop_3469 or MetaCyc_GH56_1185_MONOMER.
- H2O + NADP(+) + L-glutamate ⇌ H(+) + NH4(+) + 2-oxoglutarate + NADPH in the intracellular. L-Glutamate:NADP+ oxidoreductase (deaminating) (EC 1.4.1.13, 1.4.1.2, 1.4.1.3, 1.4.1.4), encoded by Mesop_1177 or Mesop_1924 or Mesop_1925 or Mesop_2388 or Mesop_2807 or Mesop_3469 or MetaCyc_GH56_1952_MONOMER.
- 2 H(+) + 2 reduced ferredoxin + 2-oxoglutarate + L-glutamine zwitterion ⇌ 2 oxidized ferredoxin + 2 L-glutamate in the intracellular. L-glutamate:ferredoxin oxidoreductase (transaminating) (EC 1.4.7.1), encoded by MetaCyc_GH56_5800_MONOMER or MetaCyc_GH56_1952_MONOMER.
- 8 H(+) + 8 reduced ferredoxin + 16 H2O + 16 ATP + dinitrogen ⇌ 2 NH4(+) + 8 oxidized ferredoxin + 16 ADP + 16 phosphate + H2 in the intracellular. reduced ferredoxin:dinitrogen oxidoreductase (ATP-hydrolysing) (EC 1.18.6.1), encoded by Mesop_6391 or Mesop_6392 or Mesop_6393 or Mesop_6409 or MetaCyc_GH56_6450_MONOMER or MetaCyc_GH56_6452_MONOMER or MetaCyc_GH56_6453_MONOMER or MetaCyc_GH56_6454_MONOMER.
- nitrite + 2 oxidized ferredoxin + H2O ⇌ 2 reduced ferredoxin + nitrate in the intracellular. nitrite:ferredoxin oxidoreductase (EC 1.7.7.2), encoded by Mesop_2049.
- 7 H(+) + nitrite + 6 reduced ferredoxin ⇌ NH4(+) + 6 oxidized ferredoxin + 2 H2O in the intracellular. Ammonia:ferredoxin oxidoreductase (EC 1.7.7.1), encoded by Mesop_2050 or Mesop_2052.
- 5 H(+) + 3 NADH(2-) + nitrite ⇌ NH4(+) + 2 H2O + 3 NAD(+) in the intracellular. NIRBD-RXN.c (EC 1.6.6.-, 1.7.1.4), encoded by Mesop_2050 or Mesop_2052.
- H(+) + NADH(2-) + nitrate ⇌ nitrite + H2O + NAD(+) in the intracellular. nitrite:NAD+ oxidoreductase (EC 1.17.3.2, 1.7.1.1, 1.7.1.2), encoded by Mesop_2049.
- nitrite + H2O + an oxidized electron acceptor ⇌ nitrate + AH2 in the intracellular. nitrite:acceptor oxidoreductase (EC 1.7.99.4), encoded by Mesop_2049 or MetaCyc_GH56_5251_MONOMER.
- H(+) + nitrate + NADPH ⇌ nitrite + H2O + NADP(+) in the intracellular. nitrite:NADP+ oxidoreductase (EC 1.7.1.1, 1.7.1.2, 1.7.1.3), encoded by Mesop_2049.
- 5 H(+) + nitrite + 3 NADPH ⇌ NH4(+) + 2 H2O + 3 NADP(+) in the intracellular. Nitrite reductase (NAD(P)H) (EC 1.7.1.4), encoded by Mesop_2050 or Mesop_2052 or MetaCyc_GH56_2078_MONOMER or MetaCyc_GH56_2080_MONOMER.
- H2O + ATP + 6 a reduced flavodoxin + dinitrogen ⇌ 2 NH4(+) + 6 an oxidized flavodoxin + ADP + phosphate in the intracellular. Reduced flavodoxin:dinitrogen oxidoreductase (ATP-hydrolysing) (EC 1.19.6.1), encoded by Mesop_6391 or Mesop_6392 or Mesop_6393 or Mesop_6409.
- 6 H(+) + nitrite + 6 ferrocytochrome c ⇌ NH4(+) + 2 H2O + 6 ferricytochrome c in the intracellular. ammonia:ferricytochrome-c oxidoreductase (EC 1.7.2.2), encoded by Mesop_2050 or Mesop_2052.
- H2O + nitric oxide + ferricytochrome c ⇌ H(+) + nitrite + ferrocytochrome c in the intracellular. nitric-oxide:ferricytochrome-c oxidoreductase (EC 1.7.2.1), encoded by Mesop_6034.
- H2O + nitric oxide + an oxidized azurin ⇌ H(+) + nitrite + a reduced azurin in the intracellular. nitric-oxide:oxidized azurin oxidoreductase (EC 1.7.2.1), encoded by Mesop_6034.
- 2 H2O + a nitrile ⇌ NH4(+) + fatty acid anion in the intracellular. Nitrile aminohydrolase (EC 3.5.5.1, 3.5.5.2, 3.5.5.5, 3.5.5.7), encoded by MetaCyc_GH56_1666_MONOMER.
- 3 H(+) + carbamoyl phosphate(2-) + 2 ADP + phosphate ⇌ CO(2) + NH4(+) + H2O + 2 ATP in the intracellular. Carbon-dioxide:ammonia ligase (ADP-forming,carbamate-phosphorylating) (EC 6.3.4.16), encoded by MetaCyc_GH56_2441_MONOMER.
- H(+) + bicarbonate ⇌ CO(2) + H2O in the intracellular. carbonate hydro-lyase (carbon-dioxide-forming) (EC 1.6.5.4, 4.2.1.1), encoded by Mesop_1156 or Mesop_6170 or MetaCyc_GH56_6232_MONOMER or MetaCyc_GH56_1164_MONOMER.
- formamide + H2O ⇌ NH4(+) + formate in the intracellular. Formamide amidohydrolase (EC 3.5.1.49), encoded by MetaCyc_GH56_685_MONOMER.